Organism: Stappia albiluteola. Proteins placed by automatic annotation (unreviewed entries).

Sub-pathway: dTMP from thymine
Step 1 of 2: thymidine phosphorylase (EC 2.4.2.4); pyrimidine-nucleoside phosphorylase (EC 2.4.2.2). Genes: deoA (H2509_03840, A0A839ABC4)
  thymidine + phosphate = 2-deoxy-alpha-D-ribose 1-phosphate + thymine [RHEA:16037]

Pathway: dTMP biosynthesis via salvage pathway (pyrimidine metabolism) in Stappia albiluteola.
